Transport in Salinarimonas rosea DSM 21201
Subsystem of EMBL GEMs Salinarimonas rosea DSM 21201, a genome-scale metabolic model of Salinarimonas rosea DSM 21201. It holds 66 reactions and 78 genes.
The model file names no subsystems; reactions are grouped by the subsystem or pathway that their identifiers have in BiGG, VMH, KEGG or MetaCyc, so a group may be only a fragment of its pathway.

1. 2 Phosphoglycolate transport inout via proton symport (2PGLYCt6)
   H+ [extracellular space] + 2-Phosphoglycolate [extracellular space] <=> 2-Phosphoglycolate [cytosol] + H+ [cytosol]

2. 3  AMP transport inout via proton symport (3AMPt6)
   3'-AMP [extracellular space] + H+ [extracellular space] <=> H+ [cytosol] + 3'-AMP [cytosol]

3. 3  CMP transport in via proton symport (3CMPt6)
   3'-cmp [extracellular space] + H+ [extracellular space] <=> H+ [cytosol] + 3'-cmp [cytosol]

4. Guanosine 3  phsophate transport inout via proton symport (3GMPt6)
   3'-GMP [extracellular space] + H+ [extracellular space] <=> H+ [cytosol] + 3'-GMP [cytosol]

5. 3  UMP transport in via proton symport (3UMPt6)
   3'-UMP [extracellular space] + H+ [extracellular space] <=> H+ [cytosol] + 3'-UMP [cytosol]

6. 4 aminobenzoate extracellular to cytosol (ABZtex)
   4-Aminobenzoate [extracellular space] <=> 4-Aminobenzoate [cytosol]

7. L-alanine transport via ABC system (ALAabc)
   ATP [cytosol] + H2O [cytosol] + L-Alanine [extracellular space] => ADP [cytosol] + L-Alanine [cytosol] + H+ [cytosol] + Phosphate [cytosol]
   Genes: (WP_029029795.1 and WP_029029796.1 and WP_029031736.1 and WP_029031835.1 and WP_052340938.1) or (WP_029031098.1 and WP_029031734.1 and WP_029031736.1 and WP_084327135.1 and WP_084327584.1)

8. L-arabinose transport via ABC system (ARBabc), EC 3.6.3.17
   ATP [cytosol] + H2O [cytosol] + L-Arabinose [extracellular space] => ADP [cytosol] + L-Arabinose [cytosol] + H+ [cytosol] + Phosphate [cytosol]
   Genes: WP_029030831.1

9. L-arabinose transport via proton symport (ARBt2r)
   L-Arabinose [extracellular space] + H+ [extracellular space] <=> L-Arabinose [cytosol] + H+ [cytosol]

10. R R  butanediol transport (BTDt_RR)
   R R 2 3 Butanediol [cytosol] <=> R R 2 3 Butanediol [extracellular space]

11. Cadmium transport out via ABC system (CD2abc1), EC 3.6.3.46
   ATP [cytosol] + Cadmium [cytosol] + H2O [cytosol] => ADP [cytosol] + H+ [cytosol] + Phosphate [cytosol] + Cadmium [extracellular space]
   Genes: WP_052340747.1

12. Cadminum transport out via antiport (CD2t4)
   Cadmium [cytosol] + H+ [extracellular space] + Potassium [extracellular space] => H+ [cytosol] + Potassium [cytosol] + Cadmium [extracellular space]
   Genes: WP_052341213.1

13. Choline transport via ABC system (CHLabc)
   ATP [cytosol] + H2O [cytosol] + Choline [extracellular space] => ADP [cytosol] + Choline [cytosol] + H+ [cytosol] + Phosphate [cytosol]
   Genes: WP_029030340.1 and WP_029030341.1 and WP_029030343.1 and WP_052341074.1

14. Choline sulfate transport in via ABC system (CHOLSabc_1)
   ATP [cytosol] + H2O [cytosol] + Choline sulfate [extracellular space] => ADP [cytosol] + H+ [cytosol] + Phosphate [cytosol] + Choline sulfate [cytosol]

15. Citrate transport in via Ni complex (CITt12)
   Citrate [extracellular space] + H+ [extracellular space] + Nickel [extracellular space] => Citrate [cytosol] + H+ [cytosol] + Nickel [cytosol]

16. Diacetyl transport out via proton antiport (DACTt3)
   H+ [extracellular space] + Diacetyl [cytosol] => H+ [cytosol] + Diacetyl [extracellular space]

17. Dextrin transport in via proton symport (DEXTRINt2)
   H+ [extracellular space] + Dextrin [extracellular space] => H+ [cytosol] + Dextrin [cytosol]

18. 1-deoxy-d-xyluose transport (DXYLUDtex)
   1-deoxy-D-xylulose [extracellular space] <=> 1-deoxy-D-xylulose [periplasm]

19. Iron (II) transport via ABC system (FE2abc)
   ATP [cytosol] + H2O [cytosol] + Fe2+ [extracellular space] => ADP [cytosol] + Fe2+ [cytosol] + H+ [cytosol] + Phosphate [cytosol]
   Genes: WP_029031847.1 or (WP_029031609.1 and WP_052341156.1)

20. Iron (III) transport via ABC system (FE3abc), EC 3.6.3.30
   ATP [cytosol] + H2O [cytosol] + Fe3+ [extracellular space] => ADP [cytosol] + Fe3+ [cytosol] + H+ [cytosol] + Phosphate [cytosol]
   Genes: WP_029031609.1 and WP_052341156.1

21. D-fructose transport via PEP:Pyr PTS (FRUpts)
   Phosphoenolpyruvate [cytosol] + D-Fructose [extracellular space] => D-Fructose 1-phosphate [cytosol] + Pyruvate [cytosol]
   Genes: WP_029032587.1 or (WP_029032587.1 and WP_052341810.1 and WP_084327364.1)

22. Fumarate reversible transport via symport (FUMt2r)
   Fumarate [extracellular space] + H+ [extracellular space] <=> Fumarate [cytosol] + H+ [cytosol]

23. D-galactonate transport via proton symport, reversible (GALCTNt2r)
   D-Galactonate [extracellular space] + H+ [extracellular space] <=> D-Galactonate [cytosol] + H+ [cytosol]

24. D-galacturonate transport via proton symport, reversible (GALURt2r)
   D-Galacturonate [extracellular space] + H+ [extracellular space] <=> D-Galacturonate [cytosol] + H+ [cytosol]
   Genes: WP_084327441.1

25. D-glucose transport via ABC system (GLCabc), EC 3.6.3.17
   ATP [cytosol] + H2O [cytosol] + D-Glucose [extracellular space] => ADP [cytosol] + D-Glucose [cytosol] + H+ [cytosol] + Phosphate [cytosol]
   Genes: WP_029030832.1 and WP_029030833.1 and WP_029032845.1

26. D-glucuronate transport via proton symport, reversible (GLCURt2r)
   D-Glucuronate [extracellular space] + H+ [extracellular space] <=> D-Glucuronate [cytosol] + H+ [cytosol]
   Genes: WP_084327441.1

27. L-glutamate transport via ABC system (GLUabc), EC 3.6.3.21
   ATP [cytosol] + H2O [cytosol] + L-Glutamate [extracellular space] => ADP [cytosol] + L-Glutamate [cytosol] + H+ [cytosol] + Phosphate [cytosol]
   Genes: WP_029030281.1 and WP_029031266.1

28. Glycine transport via ABC system (GLYabcpp)
   ATP [cytosol] + H2O [cytosol] + Glycine [periplasm] => ADP [cytosol] + Glycine [cytosol] + H+ [cytosol] + Phosphate [cytosol]
   Genes: WP_029029352.1 and WP_029029353.1 and WP_029029355.1 and WP_084327155.1

29. Glycine betaine transport via ABC system (GLYBabc)
   ATP [cytosol] + H2O [cytosol] + Glycine betaine [extracellular space] => ADP [cytosol] + Glycine betaine [cytosol] + H+ [cytosol] + Phosphate [cytosol]
   Genes: WP_029030340.1 and WP_029030341.1 and WP_029030343.1 and WP_052341074.1

30. Glycine betaine transport via proton symport, reversible (GLYBt2r)
   Glycine betaine [extracellular space] + H+ [extracellular space] <=> Glycine betaine [cytosol] + H+ [cytosol]
   Genes: WP_029030435.1

31. Sn-Glycerol 3-phosphate transport via ABC system (GLYC3Pabc), EC 3.6.3.20
   ATP [cytosol] + H2O [cytosol] + Glycerol 3-phosphate [extracellular space] => ADP [cytosol] + Glycerol 3-phosphate [cytosol] + H+ [cytosol] + Phosphate [cytosol]
   Genes: (WP_029029481.1 and WP_029031241.1 and WP_043540461.1) or (WP_029030378.1 and WP_029030379.1 and WP_029030380.1 and WP_043539254.1)

32. Mercury transport (HGt)
   Hg2+ [extracellular space] <=> Hg2+ [cytosol]

33. L-histidine transport via ABC system (HISabc), EC 3.6.3.21
   ATP [cytosol] + H2O [cytosol] + L-Histidine [extracellular space] => ADP [cytosol] + H+ [cytosol] + L-Histidine [cytosol] + Phosphate [cytosol]
   Genes: WP_029030283.1 and WP_029031154.1 and WP_029031155.1 and WP_029031156.1

34. L-isoleucine transport via ABC system (ILEabc)
   ATP [cytosol] + H2O [cytosol] + L-Isoleucine [extracellular space] => ADP [cytosol] + H+ [cytosol] + L-Isoleucine [cytosol] + Phosphate [cytosol]
   Genes: (WP_029029795.1 and WP_029029796.1 and WP_029031736.1 and WP_029031835.1 and WP_052340938.1) or (WP_029031098.1 and WP_029031734.1 and WP_029031736.1 and WP_084327135.1 and WP_084327584.1)

35. L isoleucine reversible transport via proton symport (ILEt2r)
   H+ [extracellular space] + L-Isoleucine [extracellular space] <=> H+ [cytosol] + L-Isoleucine [cytosol]
   Genes: WP_029029869.1 and WP_052340956.1

36. L-leucine transport via ABC system (LEUabc)
   ATP [cytosol] + H2O [cytosol] + L-Leucine [extracellular space] => ADP [cytosol] + H+ [cytosol] + L-Leucine [cytosol] + Phosphate [cytosol]
   Genes: (WP_029029795.1 and WP_029029796.1 and WP_029031736.1 and WP_029031835.1 and WP_052340938.1) or (WP_029031098.1 and WP_029031734.1 and WP_029031736.1 and WP_084327135.1 and WP_084327584.1)

37. L leucine reversible transport via proton symport (LEUt2r)
   H+ [extracellular space] + L-Leucine [extracellular space] <=> H+ [cytosol] + L-Leucine [cytosol]
   Genes: WP_029029869.1 and WP_052340956.1

38. L lysine transport out via proton antiport reversible (LYSt3r)
   L-Lysine [cytosol] + H+ [extracellular space] => H+ [cytosol] + L-Lysine [extracellular space]
   Genes: WP_029031550.1

39. D malate transport in via proton symport (MAL_Dt2)
   H+ [extracellular space] + D-Malate [extracellular space] => H+ [cytosol] + D-Malate [cytosol]

40. Maltose transport via ABC system (MALTabc), EC 3.6.3.19
   ATP [cytosol] + H2O [cytosol] + Maltose [extracellular space] => ADP [cytosol] + H+ [cytosol] + Maltose [cytosol] + Phosphate [cytosol]
   Genes: WP_029030832.1 and WP_029030833.1 and WP_029032845.1

41. MALTHPabc
   ATP [cytosol] + H2O [cytosol] + Maltoheptaose [extracellular space] => ADP [cytosol] + H+ [cytosol] + Maltoheptaose [cytosol] + Phosphate [cytosol]
   Genes: WP_029030832.1 and WP_029030833.1 and WP_029032845.1

42. Magnesium transport in/out via permease (no H+) (MGt5)
   Magnesium [extracellular space] => Magnesium [cytosol]
   Genes: WP_029029769.1

43. Manganese transport via ABC system (MNabc), EC 3.6.3.35
   ATP [cytosol] + H2O [cytosol] + Mn2+ [extracellular space] => ADP [cytosol] + H+ [cytosol] + Mn2+ [cytosol] + Phosphate [cytosol]
   Genes: WP_029030218.1 and WP_029030219.1 and WP_029030220.1 and WP_029032414.1

44. Ammonia ireversible transport (periplasm) (NH4tpp_1)
   H+ [periplasm] + Ammonium [periplasm] => H+ [cytosol] + Ammonium [cytosol]
   Genes: WP_029030396.1

45. Nitrate transport in via proton symport (NO3t2)
   H+ [extracellular space] + Nitrate [extracellular space] => H+ [cytosol] + Nitrate [cytosol]

46. O-antigen unit (O5) translocase (OAO5t3pp)
   H+ [periplasm] + Undecaprenyl diphosphate galactose-rhamnose-mannose-abequose-acetyl [cytosol] => H+ [cytosol] + Undecaprenyl diphosphate galactose-rhamnose-mannose-abequose-acetyl [periplasm]

47. O-antigen unit (O5) translocase (OAO5t3ex)
   Undecaprenyl diphosphate galactose-rhamnose-mannose-abequose-acetyl [periplasm] => Undecaprenyl diphosphate galactose-rhamnose-mannose-abequose-acetyl [extracellular space]

48. Phosphate transport via ABC system (PIabc), EC 3.6.3.27
   ATP [cytosol] + H2O [cytosol] + Phosphate [extracellular space] => ADP [cytosol] + H+ [cytosol] + 2 Phosphate [cytosol]
   Genes: WP_084327197.1

49. L-proline transport via ABC system (PROabc)
   ATP [cytosol] + H2O [cytosol] + L-Proline [extracellular space] => ADP [cytosol] + H+ [cytosol] + Phosphate [cytosol] + L-Proline [cytosol]
   Genes: WP_029032769.1 and WP_084327765.1 and WP_084327766.1

50. Putrescine transport via ABC system (PTRCabc), EC 3.6.3.31
   ATP [cytosol] + H2O [cytosol] + Putrescine [extracellular space] => ADP [cytosol] + H+ [cytosol] + Phosphate [cytosol] + Putrescine [cytosol]
   Genes: WP_029029879.1 and WP_052340816.1 and WP_052340959.1 and WP_084327309.1

51. Raffinose transport in via proton symport (RAFFINt2)
   H+ [extracellular space] + Raffinose [extracellular space] => H+ [cytosol] + Raffinose [cytosol]

52. D-ribose transport via ABC system (RIBabc), EC 3.6.3.17
   ATP [cytosol] + H2O [cytosol] + D-Ribose [extracellular space] => ADP [cytosol] + H+ [cytosol] + Phosphate [cytosol] + D-Ribose [cytosol]
   Genes: WP_029030832.1 and WP_029030833.1 and WP_029032845.1

53. Sulfate transport in via proton symport (SO4t2)
   H+ [extracellular space] + Sulfate [extracellular space] => H+ [cytosol] + Sulfate [cytosol]
   Genes: WP_029031344.1 or WP_029031793.1 or WP_043539856.1

54. Sulfur diffusion (St)
   Sulfur [extracellular space] <=> Sulfur [cytosol]
   Genes: none (spontaneous)

55. Sulfate transport via ABC system (SULabc), EC 3.6.3.25
   ATP [cytosol] + H2O [cytosol] + Sulfate [extracellular space] => ADP [cytosol] + H+ [cytosol] + Phosphate [cytosol] + Sulfate [cytosol]
   Genes: WP_043539856.1

56. Tartrate/succinate antiporter (TARTRt7)
   Succinate [cytosol] + L-tartrate [extracellular space] <=> L-tartrate [cytosol] + Succinate [extracellular space]

57. Taurine transport via ABC system (TAURabc), EC 3.6.3.36
   ATP [cytosol] + H2O [cytosol] + Taurine [extracellular space] => ADP [cytosol] + H+ [cytosol] + Phosphate [cytosol] + Taurine [cytosol]
   Genes: WP_029032008.1 and WP_052341555.1 and WP_084327320.1

58. Thiamine transport via ABC system (THMabc)
   ATP [cytosol] + H2O [cytosol] + Thiamin [extracellular space] => ADP [cytosol] + H+ [cytosol] + Phosphate [cytosol] + Thiamin [cytosol]
   Genes: WP_029032055.1 and WP_029032056.1 and WP_029032057.1

59. Trehalose  transport via ABC system (TREabc)
   ATP [cytosol] + H2O [cytosol] + Trehalose [extracellular space] => ADP [cytosol] + H+ [cytosol] + Phosphate [cytosol] + Trehalose [cytosol]
   Genes: WP_029030832.1 and WP_029030833.1 and WP_029032845.1

60. Thiosulfate transport via ABC system (TSULabc), EC 3.6.3.25
   ATP [cytosol] + H2O [cytosol] + Thiosulfate [extracellular space] => ADP [cytosol] + H+ [cytosol] + Phosphate [cytosol] + Thiosulfate [cytosol]
   Genes: WP_043539856.1

61. L-valine transport via ABC system (VALabc)
   ATP [cytosol] + H2O [cytosol] + L-Valine [extracellular space] => ADP [cytosol] + H+ [cytosol] + Phosphate [cytosol] + L-Valine [cytosol]
   Genes: (WP_029029795.1 and WP_029029796.1 and WP_029031736.1 and WP_029031835.1 and WP_052340938.1) or (WP_029031098.1 and WP_029031734.1 and WP_029031736.1 and WP_084327135.1 and WP_084327584.1)

62. L valine reversible transport via proton symport (VALt2r)
   H+ [extracellular space] + L-Valine [extracellular space] <=> H+ [cytosol] + L-Valine [cytosol]
   Genes: WP_029029869.1 and WP_052340956.1

63. D-xylose transport via ABC system (XYLabc)
   ATP [cytosol] + H2O [cytosol] + D-Xylose [extracellular space] => ADP [cytosol] + H+ [cytosol] + Phosphate [cytosol] + D-Xylose [cytosol]
   Genes: (WP_029029497.1 and WP_029031463.1 and WP_029031464.1) or (WP_029030832.1 and WP_029030833.1 and WP_029032845.1) or (WP_029031078.1 and WP_052341058.1 and WP_084327192.1)

64. Zinc transport out via antiport (ZN2t4)
   Zinc [cytosol] + H+ [extracellular space] + Potassium [extracellular space] => H+ [cytosol] + Potassium [cytosol] + Zinc [extracellular space]
   Genes: WP_052341213.1

65. Copper transport via ABC system (Cuabc), EC 3.6.3.4
   ATP [cytosol] + H2O [cytosol] + Cu2+ [extracellular space] => ADP [cytosol] + Cu2+ [cytosol] + H+ [cytosol] + Phosphate [cytosol]
   Genes: WP_052340747.1

66. Copper export via ATPase (Cut1), EC 3.6.3.4
   ATP [cytosol] + Cu2+ [cytosol] + H2O [cytosol] => ADP [cytosol] + H+ [cytosol] + Phosphate [cytosol] + Cu2+ [extracellular space]
   Genes: WP_052340747.1 or WP_052341182.1 or WP_052341547.1